Kcnd3
Organism: Rattus norvegicus (translated from human by orthology)
Identifier: Q62897
Protein name: A-type voltage-gated potassium channel KCND3

Regulation collected from pathway and interaction resources:
1. Phosphorylation at Ser535 by Rps6ka1 [PhosphoSite]
2. Phosphorylation at Ser569 by Rps6ka1 [PhosphoSite]; Camk2a [PhosphoSite]